Fatty acid activation in Pseudomonas saudiphocaensis 20 BN
Subsystem of EMBL GEMs Pseudomonas saudiphocaensis 20 BN, a genome-scale metabolic model of Pseudomonas saudiphocaensis 20 BN. It holds 3 reactions and 1 gene.
The model file names no subsystems; reactions are grouped by the subsystem or pathway that their identifiers have in BiGG, VMH, KEGG or MetaCyc, so a group may be only a fragment of its pathway.

1. Fatty acid  CoA ligase  hexadecanoate (FACOAL160), EC 6.2.1.3
   ATP + CoA + Hexadecanoate (n-C16:0) → AMP + Palmitoyl-CoA (n-C16:0CoA) + Diphosphate  (cytosol)
   Genes: WP_074436863.1

2. Fatty acid  CoA ligase  hexadecenoate (FACOAL161)
   ATP + CoA + Hexadecenoate (n-C16:1) → AMP + Hexadecenoyl-CoA (n-C16:1CoA) + Diphosphate  (cytosol)
   Genes: WP_074436863.1

3. Fatty acid  CoA ligase  octadecenoate (FACOAL181)
   ATP + CoA + Octadecenoate (n-C18:1) → AMP + Octadecenoyl-CoA (n-C18:1CoA) + Diphosphate  (cytosol)
   Genes: WP_074436863.1